A KEGG organism pathway
Organism: Streptomyces qaidamensis (Prokaryotes > Bacteria > Actinomycetota > Streptomyces)
Derived from the reference map by orthology, which does not show that the pathway is active here.

Reaction sequence 1:
(1) Propanoyl-CoA => (S)-Methylmalonyl-CoA. ATP + Propanoyl-CoA + HCO3- <=> ADP + Orthophosphate + (S)-Methylmalonyl-CoA (R01859, EC 6.4.1.3). Catalysed by propionyl-CoA carboxylase beta subunit: A4E84_38325; acetyl-CoA/propionyl-CoA/long-chain acyl-CoA carboxylase, biotin carboxylase, biotin carboxyl carrier protein: A4E84_25420; propionyl-CoA/long-chain acyl-CoA carboxylase carboxyl transferase subunit: A4E84_25440; acyl-CoA carboxylase epsilon subunit: A4E84_25435.
(2) (S)-Methylmalonyl-CoA <=> (R)-Methylmalonyl-CoA. (R)-Methylmalonyl-CoA <=> (S)-Methylmalonyl-CoA (R02765, EC 5.1.99.1). Catalysed by methylmalonyl-CoA/ethylmalonyl-CoA epimerase: A4E84_27555.
(3) (R)-Methylmalonyl-CoA <=> Succinyl-CoA (R00833, EC 5.4.99.2). Catalysed by methylmalonyl-CoA mutase: A4E84_31915, A4E84_31920; methylmalonyl-CoA mutase, N-terminal domain: A4E84_25200.

Further reactions:
* Propenoyl-CoA <=> 3-Hydroxypropionyl-CoA. 3-Hydroxypropionyl-CoA <=> Propenoyl-CoA + H2O (R03045, EC 4.2.1.17). Catalysed by enoyl-CoA hydratase: A4E84_27905; 3-hydroxyacyl-CoA dehydrogenase / enoyl-CoA hydratase / 3-hydroxybutyryl-CoA epimerase: A4E84_34605.
* 3-Oxopropanoate => Acetyl-CoA. 3-Oxopropanoate + CoA + NAD+ <=> Acetyl-CoA + CO2 + NADH + H+ (R00705, EC 1.2.1.18, 1.2.1.27). Catalysed by malonate-semialdehyde dehydrogenase (acetylating) / methylmalonate-semialdehyde dehydrogenase: A4E84_14385, A4E84_35125.
* 3-Oxopropanoate => Acetyl-CoA. 3-Oxopropanoate + CoA + NADP+ <=> Acetyl-CoA + CO2 + NADPH + H+ (R00706, EC 1.2.1.18). Catalysed by malonate-semialdehyde dehydrogenase (acetylating) / methylmalonate-semialdehyde dehydrogenase: A4E84_14385, A4E84_35125.
* (Z)-But-2-ene-1,2,3-tricarboxylate <=> (2S,3R)-3-Hydroxybutane-1,2,3-tricarboxylate. (2S,3R)-3-Hydroxybutane-1,2,3-tricarboxylate <=> (Z)-But-2-ene-1,2,3-tricarboxylate + H2O (R04425, EC 4.2.1.99). Catalysed by aconitate hydratase A / 2-methylisocitrate dehydratase: acnA (A4E84_30720).
* Propanoyl-CoA <=> Propionyladenylate. Propionyladenylate + CoA <=> AMP + Propanoyl-CoA (R00926, EC 6.2.1.1). Catalysed by acetyl-CoA synthetase: A4E84_03125, A4E84_22375, A4E84_32025.
* Propionyladenylate <=> Propanoate. ATP + Propanoate <=> Diphosphate + Propionyladenylate (R01354, EC 6.2.1.1). Catalysed by acetyl-CoA synthetase: A4E84_03125, A4E84_22375, A4E84_32025.
* Propanoate <=> Propanoyl-CoA. ATP + Propanoate + CoA <=> ADP + Orthophosphate + Propanoyl-CoA (R00920, EC 6.2.1.13). Catalysed by acetate---CoA ligase (ADP-forming): A4E84_17485.
* Propanoyl phosphate <=> Propanoyl-CoA. Propanoyl-CoA + Orthophosphate <=> Propanoyl phosphate + CoA (R00921, EC 2.3.1.8). Catalysed by phosphate acetyltransferase: A4E84_27675.
* Thiamin diphosphate + 2-Oxobutanoate => 2-(alpha-Hydroxypropyl)thiamine diphosphate. 2-Oxobutanoate + Thiamin diphosphate <=> 2-(alpha-Hydroxypropyl)thiamine diphosphate + CO2 (R10996, EC 1.2.4.4). Catalysed by 2-oxoisovalerate dehydrogenase E1 component subunit alpha: A4E84_20690, A4E84_20755; 2-oxoisovalerate dehydrogenase E1 component subunit beta: A4E84_20695, A4E84_20760.
* 2-(alpha-Hydroxypropyl)thiamine diphosphate + Enzyme N6-(lipoyl)lysine <=> Enzyme N6-(S-propyldihydrolipoyl)lysine + Thiamin diphosphate (R10997, EC 1.2.4.4). Catalysed by 2-oxoisovalerate dehydrogenase E1 component subunit alpha: A4E84_20690, A4E84_20755; 2-oxoisovalerate dehydrogenase E1 component subunit beta: A4E84_20695, A4E84_20760.
* Enzyme N6-(S-propyldihydrolipoyl)lysine => Enzyme N6-(dihydrolipoyl)lysine + Propanoyl-CoA. Propanoyl-CoA + Enzyme N6-(dihydrolipoyl)lysine <=> CoA + Enzyme N6-(S-propyldihydrolipoyl)lysine (R10998, EC 2.3.1.168). Catalysed by 2-oxoisovalerate dehydrogenase E2 component (dihydrolipoyl transacylase): A4E84_20700, A4E84_20765.
* Enzyme N6-(dihydrolipoyl)lysine => Enzyme N6-(lipoyl)lysine. Enzyme N6-(dihydrolipoyl)lysine + NAD+ <=> Enzyme N6-(lipoyl)lysine + NADH + H+ (R07618, EC 1.8.1.4). Catalysed by dihydrolipoyl dehydrogenase: A4E84_11285, A4E84_31260.
* Propanoate <=> Propanoyl phosphate. ATP + Propanoate <=> ADP + Propanoyl phosphate (R01353, EC 2.7.2.1). Catalysed by acetate kinase: A4E84_27670.
* beta-Alanine <=> 3-Oxopropanoate. beta-Alanine + 2-Oxoglutarate <=> 3-Oxopropanoate + L-Glutamate (R00908, EC 2.6.1.19). Catalysed by 4-aminobutyrate aminotransferase: A4E84_03775, A4E84_33070; 4-aminobutyrate aminotransferase / (S)-3-amino-2-methylpropionate transaminase / 5-aminovalerate transaminase: A4E84_29000.
* Acetyl-CoA => Malonyl-CoA. ATP + Acetyl-CoA + HCO3- <=> ADP + Orthophosphate + Malonyl-CoA (R00742, EC 6.4.1.2). Catalysed by acetyl-CoA/propionyl-CoA/long-chain acyl-CoA carboxylase, biotin carboxylase, biotin carboxyl carrier protein: A4E84_25420.
* (S)-Methylmalonate semialdehyde => Propanoyl-CoA. (S)-Methylmalonate semialdehyde + CoA + NAD+ <=> Propanoyl-CoA + CO2 + NADH + H+ (R00935, EC 1.2.1.27). Catalysed by malonate-semialdehyde dehydrogenase (acetylating) / methylmalonate-semialdehyde dehydrogenase: A4E84_14385, A4E84_35125.
* Succinate <=> Succinyl-CoA. ATP + Succinate + CoA <=> ADP + Orthophosphate + Succinyl-CoA (R00405, EC 6.2.1.5). Catalysed by succinyl-CoA synthetase alpha subunit: A4E84_24870, A4E84_33855; succinyl-CoA synthetase beta subunit: A4E84_24865, A4E84_33850.

The pathway described above: Propanoate metabolism - Streptomyces qaidamensis
KEGG pathway stsi00640
Class: Metabolism > Carbohydrate metabolism

Modules complete in this genome:
* Propanoyl-CoA metabolism, propanoyl-CoA => succinyl-CoA (M00741)
